DTDP-L-rhamnose biosynthesis in Roseicyclus mahoneyensis

Class: Carbohydrate biosynthesis. Proteins placed by automatic annotation (unreviewed entries).

Member: dTDP-4-dehydrorhamnose 3,5-epimerase (EC 5.1.3.13). Genes: C7455_10587 (A0A316GJD6)
  dTDP-4-dehydro-6-deoxy-alpha-D-glucose = dTDP-4-dehydro-beta-L-rhamnose [RHEA:16969]
Member: dTDP-4-dehydrorhamnose reductase (EC 1.1.1.133). Genes: C7455_10591 (A0A316GL34)
  dTDP-beta-L-rhamnose + NADP(+) = dTDP-4-dehydro-beta-L-rhamnose + NADPH + H(+) [RHEA:21796]
